Organism: Glutamicibacter arilaitensis Re117, genome GCF_000197735.1 (Actinomycetota); 9 of 12 orthologous groups of one pathway present.

- MenF, Isochorismate synthase (COG1169; EC 5.4.4.2): AARI_RS13070 (WP_013349753.1, 445 aa), AARI_RS17575 (WP_013350584.1, 393 aa)
  chorismate = isochorismate
- MenD, 2-succinyl-5-enolpyruvyl-6-hydroxy-3-cyclohexene-1-carboxylate synthase (COG1165; EC 2.2.1.9): AARI_RS13090 (WP_041648942.1, 563 aa)
  isochorismate + 2-oxoglutarate + H(+) = 5-enolpyruvoyl-6-hydroxy-2-succinyl-cyclohex-3-ene-1-carboxylate + CO2
- MenH, 2-succinyl-6-hydroxy-2,4-cyclohexadiene-1-carboxylate synthase (COG0596; EC 4.2.99.20): AARI_RS02605 (WP_041648367.1, 265 aa), AARI_RS02940 (WP_013347883.1, 360 aa), AARI_RS05875 (WP_041649466.1, 863 aa), AARI_RS05955 (WP_269446612.1, 216 aa), AARI_RS07335 (WP_013348690.1, 249 aa), AARI_RS08875 (WP_013348964.1, 325 aa), AARI_RS10465 (WP_013349267.1, 427 aa), AARI_RS11875 (WP_013349535.1, 277 aa), AARI_RS12045 (WP_013349570.1, 279 aa), AARI_RS14230 (WP_013349980.1, 261 aa), AARI_RS17595 (WP_013350588.1, 277 aa)
  5-enolpyruvoyl-6-hydroxy-2-succinyl-cyclohex-3-ene-1-carboxylate = (1R,6R)-6-hydroxy-2-succinyl-cyclohexa-2,4-diene-1-carboxylate + pyruvate
- MenE/FadK, O-succinylbenzoic acid-CoA ligase (COG0318; EC 6.2.1.26): AARI_RS05875 (WP_041649466.1, 863 aa), AARI_RS11985 (WP_013349557.1, 530 aa), AARI_RS13260 (WP_013349791.1, 375 aa), AARI_RS15185 (WP_013350157.1, 562 aa), AARI_RS15445 (WP_013350206.1, 519 aa), AARI_RS17545 (WP_269446621.1, 2204 aa), AARI_RS17650 (WP_013350598.1, 535 aa), AARI_RS18065 (WP_013350674.1, 535 aa), AARI_RS19285 (WP_013349220.1, 479 aa)
  2-succinylbenzoate + ATP + CoA = 2-succinylbenzoyl-CoA + AMP + diphosphate
- MenB, 1,4-dihydroxy-2-naphthoyl-CoA synthase (COG0447; EC 4.1.3.36): AARI_RS13255 (WP_041649970.1, 317 aa)
  2-succinylbenzoyl-CoA + H(+) = 1,4-dihydroxy-2-naphthoyl-CoA + H2O
- FadM, 1,4-dihydroxy-2-naphthoyl-CoA hydrolase (COG0824; EC 3.1.2.28): AARI_RS02580 (WP_013347817.1, 143 aa), AARI_RS03485 (WP_013347973.1, 155 aa), AARI_RS14395 (WP_041649001.1, 183 aa)
  1,4-dihydroxy-2-naphthoyl-CoA + H2O = 1,4-dihydroxy-2-naphthoate + CoA + H(+)
- MenA, 1,4-dihydroxy-2-naphthoate polyprenyltransferase (COG1575; EC 2.5.1.74): AARI_RS13265 (WP_013349792.1, 294 aa)
  an all-trans-polyprenyl diphosphate + 1,4-dihydroxy-2-naphthoate + H(+) = a 2-demethylmenaquinol + CO2 + diphosphate
- Add, 6-amino-6-deoxyfutalosine deaminase (COG1816; EC 3.5.4.40): AARI_RS03690 (WP_013348015.1, 330 aa), AARI_RS04215 (WP_013348107.1, 397 aa)
  6-amino-6-deoxyfutalosine + H2O + H(+) = futalosine + NH4(+)
- MtnN, Futalosine hydrolase (COG0775; EC 3.2.2.26): AARI_RS05940 (WP_013348425.1, 186 aa)
  futalosine + H2O = dehypoxanthine futalosine + hypoxanthine
Not found in this genome: MenC (COG1441), MqnA (COG1427), MqnD (COG2107)

Pathway or system: Menaquinone biosynthesis.
